Asparagine biosynthesis in Candidatus Ruthia magnifica Cm Calyptogena magnifica

Genome GCF_000015105.1 (Gammaproteobacteria); 1 of 2 orthologous groups present.

- AsnB, Asparagine synthetase B (glutamine-hydrolyzing) (COG0367; EC 6.3.5.4): RMAG_RS01900 (WP_011737769.1, 591 aa)
  L-aspartate + L-glutamine + ATP + H2O = L-asparagine + L-glutamate + AMP + diphosphate + H(+)
Not found in this genome: AsnA (COG2502)
